# Taurine and hypotaurine metabolism - Fomitiporia mediterranea
KEGG pathway fme00430
Organism: Fomitiporia mediterranea (Eukaryotes > Fungi > Basidiomycetes > Agaricomycetes)
Genes are placed on KEGG's reference pathway by orthology. The organism may not use every step.
Class: Metabolism > Metabolism of other amino acids

## Reactions
- Acetyl phosphate <=> Acetate. ATP + Acetate <=> ADP + Acetyl phosphate (R00315, EC 2.7.2.1). Catalysed by acetate kinase: FOMMEDRAFT_75634.
- L-Cysteate => Taurine. L-Cysteate <=> Taurine + CO2 (R01682, EC 4.1.1.15). Catalysed by glutamate decarboxylase: FOMMEDRAFT_109275, FOMMEDRAFT_20904.
- L-Glutamate => 2-Oxoglutarate. L-Glutamate + NAD+ + H2O <=> 2-Oxoglutarate + Ammonia + NADH + H+ (R00243, EC 1.4.1.2). Catalysed by glutamate dehydrogenase: FOMMEDRAFT_96408.
- Taurine => 5-L-Glutamyl-taurine. (5-L-Glutamyl)-peptide + Taurine <=> Peptide + 5-L-Glutamyl-taurine (R01687, EC 2.3.2.2). Catalysed by gamma-glutamyltranspeptidase / glutathione hydrolase: FOMMEDRAFT_83566; gamma-glutamyltranspeptidase / glutathione hydrolase / leukotriene-C4 hydrolase: FOMMEDRAFT_168289.
- 3-Sulfino-L-alanine => Hypotaurine. 3-Sulfino-L-alanine <=> Hypotaurine + CO2 (R02466, EC 4.1.1.15). Catalysed by glutamate decarboxylase: FOMMEDRAFT_109275, FOMMEDRAFT_20904.
